A KEGG organism pathway
Organism: Oncorhynchus masou masou (cherry salmon) (Eukaryotes > Animals > Fishes > other Teleostei)
Genes are placed on KEGG's reference pathway by orthology. The organism may not use every step.

Genes:
- 135517213: LOW QUALITY PROTEIN: transferrin receptor protein 1-like [K06503]
- 135519009: lysosome-associated membrane glycoprotein 1-like [K06528]
- 135526535: lysosome-associated membrane glycoprotein 2-like isoform X1 [K06528]
- 135535144: lysosome-associated membrane glycoprotein 1-like [K06528]
- 135524312: C-type lectin domain family 4 member L/M [K06563]
- 135524541: myosin-11-like isoform X1 [K10352]
- 135554254: myosin-10-like isoform X1 [K10352]
- 135554299: myosin-9-like isoform X1 [K10352]
- 135554780: LOW QUALITY PROTEIN: myosin-11-like [K10352]
- 135507197: protocadherin-7-like [K16498]
- 135510760: protocadherin-7-like isoform X1 [K16498]
- 135516448: protocadherin-7-like [K16498]
- 135526583: protocadherin-1-like isoform X1 [K16498]
- 135526711: protocadherin-20-like [K16498]
- 135526775: protocadherin-11 X-linked-like isoform X1 [K16498]
- 135530622: protocadherin-9 [K16498]
- 135535888: LOW QUALITY PROTEIN: protocadherin-20-like [K16498]
- 135543121: protocadherin-20-like [K16498]
- 135545450: protocadherin-11 X-linked-like [K16498]
- 135548370: protocadherin-1-like isoform X1 [K16498]
- 135550473: protocadherin-1-like [K16498]

This pathway is Virion - Lassa virus and SFTS virus - Oncorhynchus masou masou (cherry salmon).
KEGG pathway omm03273
Class: Genetic Information Processing > Information processing in viruses
